Pancreatic cancer - Rousettus aegyptiacus (Egyptian rousette)
KEGG pathway ray05212
Organism: Rousettus aegyptiacus (Egyptian rousette) (Eukaryotes > Animals > Mammals > Chiroptera)
Derived from the reference map by orthology, which does not show that the pathway is active here.
Class: Human Diseases > Cancer: specific types

Infiltrating ductal adenocarcinoma is the most common malignancy of the pancreas. When most investigators use the term 'pancreatic cancer' they are referring to pancreatic ductal adenocarcinoma (PDA). Normal duct epithelium progresses to infiltrating cancer through a series of histologically defined precursors (PanINs). The overexpression of HER-2/neu and activating point mutations in the K-ras gene occur early, inactivation of the p16 gene at an intermediate stage, and the inactivation of p53, SMAD4, and BRCA2 occur relatively late. Activated K-ras engages multiple effector pathways. Although EGF receptors are conventionally regarded as upstream activators of RAS proteins, they can also act as RAS signal transducers via RAS-induced autocrine activation of the EGFR family ligands. Moreover, PDA shows extensive genomic instability and aneuploidy. Telomere attrition and mutations in p53 and BRCA2 are likely to contribute to these phenotypes. Inactivation of the SMAD4 tumour suppressor gene leads to loss of the inhibitory influence of the transforming growth factor-beta signalling pathway.

[Interactions and regulation (reference wiring, genes placed by orthology)]
KRAS activates PIK3CB group (PIK3CB, PIK3CA, PIK3CD, PIK3R1, PIK3R2, 107517899 [PIK3R1_2_3]), BRAF/RAF1/ARAF and RALGDS.
BRAF/RAF1/ARAF activates MAP2K1 by phosphorylation.
MAP2K1 activates MAPK1/MAPK3 and MAPK8/MAPK9/MAPK10 by phosphorylation.
RALGDS activates RALA/RALB.
RALA/RALB activates RALBP1 and PLD2/PLD1.
PLD2/PLD1 activates Phosphatidate.
RALBP1 inhibits RAC1 group (RAC1, CDC42, RAC2, RAC3).
Phosphatidylinositol-3,4,5-trisphosphate activates PIK3CB group, ARHGEF6 and AKT1/AKT3/AKT2.
ARHGEF6 activates RAC1/RAC2/RAC3.
RAC1/RAC2/RAC3 activates NFKB1/RELA.
AKT1/AKT3/AKT2 activates CHUK/IKBKB/IKBKG by phosphorylation.
AKT1/AKT3/AKT2 inhibits BAD and CASP9 by phosphorylation.
BAD inhibits BCL2L1.
CHUK/IKBKB/IKBKG activates NFKB1/RELA.
TGFA activates EGFR.
EGFR binds ERBB2.
EGF activates EGFR.
The complex of ERBB2 + EGFR activates JAK1.
The complex of ERBB2 + EGFR acts indirectly on PIK3CB group.
PIK3CB group activates Phosphatidylinositol-3,4,5-trisphosphate.
AKT1/AKT3/AKT2 activates BCL2L1.
AKT1/AKT3/AKT2 acts indirectly on NFKB1/RELA.
AKT1/AKT3/AKT2 activates MTOR by phosphorylation.
MTOR activates RPS6KB2/RPS6KB1.
NFKB1/RELA induces expression of VEGFA.
JAK1 activates STAT3 and STAT1 by phosphorylation.
STAT1 induces expression of VEGFA.
STAT3 induces expression of VEGFA.
CDKN2A dissociates from CDK4/CDK6 (missing interaction).
CDK4/CDK6 binds CCND1.
TP53 has lost its interaction with CDKN1A, GADD45G/GADD45B/GADD45A, BAX, BAK1, DDB2 and POLK.
The complex of CDK4/CDK6 + CCND1 phosphorylates RB1.
RB1 dissociates from E2F1/E2F2/E2F3.
TGFB1/TGFB2/TGFB3 activates the complex of TGFBR1 + TGFBR2.
The complex of TGFBR1 + TGFBR2 activates SMAD2/SMAD3 by phosphorylation.
SMAD2/SMAD3 binds SMAD4.
TGFBR1 binds TGFBR2.
BRCA2 binds RAD51.

[Genes]
BAD (107497091): bcl2-associated agonist of cell death [K02158]
KRAS (107497434): GTPase KRas isoform X1 [K07827]
RELA (107497522): transcription factor p65 [K04735]
MAPK1 (107497830): mitogen-activated protein kinase 1 [K04371; EC 2.7.11.24]
RALBP1 (107498187): ralA-binding protein 1 isoform X1 [K08773]
EGFR (107498193): epidermal growth factor receptor isoform X1 [K04361; EC 2.7.10.1]
AKT1 (107498395): RAC-alpha serine/threonine-protein kinase [K04456; EC 2.7.11.1]
PIK3R1 (107498704): phosphatidylinositol 3-kinase regulatory subunit alpha isoform X1 [K02649]
BAX (107498831): apoptosis regulator BAX isoform X1 [K02159]
TGFB3 (107498899): transforming growth factor beta-3 proprotein [K13377]
GADD45G (107499083): growth arrest and DNA damage-inducible protein GADD45 gamma [K04402]
IKBKG (107499585): NF-kappa-B essential modulator isoform X1 [K07210]
CHUK (107499756): inhibitor of nuclear factor kappa-B kinase subunit alpha isoform X1 [K04467; EC 2.7.11.10]
TGFBR1 (107500589): TGF-beta receptor type-1 isoform X1 [K04674; EC 2.7.11.30]
E2F2 (107501037): transcription factor E2F2 isoform X1 [K09389]
IKBKB (107501353): inhibitor of nuclear factor kappa-B kinase subunit beta isoform X1 [K07209; EC 2.7.11.10]
ARHGEF6 (107501389): rho guanine nucleotide exchange factor 6 isoform X1 [K05729]
RALB (107501432): ras-related protein Ral-B isoform X1 [K07835]
CDK4 (107501504): cyclin-dependent kinase 4 isoform X1 [K02089; EC 2.7.11.22]
E2F3 (107501692): transcription factor E2F3 isoform X1 [K06620]
CASP9 (107501830): caspase-9 [K04399; EC 3.4.22.62]
VEGFA (107502007): vascular endothelial growth factor A isoform X2 [K05448]
CCND1 (107503391): G1/S-specific cyclin-D1 [K04503]
RPS6KB2 (107503682): ribosomal protein S6 kinase beta-2 isoform X1 [K04688; EC 2.7.11.1]
BRAF (107504052): serine/threonine-protein kinase B-raf isoform X2 [K04365; EC 2.7.11.1]
RALGDS (107504584): ral guanine nucleotide dissociation stimulator isoform X2 [K08732]
BRCA2 (107504798): breast cancer type 2 susceptibility protein isoform X1 [K08775]
TGFB1 (107505490): transforming growth factor beta-1 proprotein isoform X1 [K13375]
POLK (107506450): DNA polymerase kappa isoform X1 [K03511; EC 2.7.7.7]
CDKN2A (107506789): cyclin-dependent kinase inhibitor 2A isoform X1 [K06621]
TGFBR2 (107508791): TGF-beta receptor type-2 [K04388; EC 2.7.11.30]
EGF (107508819): pro-epidermal growth factor isoform X1 [K04357]
SMAD3 (107508935): mothers against decapentaplegic homolog 3 [K23605]
MAP2K1 (107508942): dual specificity mitogen-activated protein kinase kinase 1 isoform X1 [K04368; EC 2.7.12.2]
ARAF (107509353): serine/threonine-protein kinase A-Raf isoform X1 [K08845; EC 2.7.11.1]
PLD2 (107509491): phospholipase D2 isoform X2 [K01115; EC 3.1.4.4]
MAPK8 (107509910): mitogen-activated protein kinase 8 isoform X1 [K04440; EC 2.7.11.24]
RPS6KB1 (107510136): ribosomal protein S6 kinase beta-1 isoform X1 [K04688; EC 2.7.11.1]
DDB2 (107511851): DNA damage-binding protein 2 [K10140]
BAK1 (107511968): bcl-2 homologous antagonist/killer [K14021]
MAPK9 (107512328): mitogen-activated protein kinase 9 isoform X1 [K04440; EC 2.7.11.24]
SMAD2 (107512663): mothers against decapentaplegic homolog 2 isoform X1 [K04500]
RALA (107512715): ras-related protein Ral-A [K07834]
SMAD4 (107512852): mothers against decapentaplegic homolog 4 isoform X1 [K04501]
BCL2L1 (107512887): bcl-2-like protein 1 isoform X1 [K04570]
CDC42 (107513058): cell division control protein 42 homolog isoform X1 [K04393]
MTOR (107513109): serine/threonine-protein kinase mTOR isoform X2 [K07203; EC 2.7.11.1]
STAT3 (107513823): signal transducer and activator of transcription 3 isoform X1 [K04692]
PIK3CB (107513958): phosphatidylinositol 4,5-bisphosphate 3-kinase catalytic subunit beta isoform isoform X1 [K00922; EC 2.7.1.153]
AKT3 (107513978): RAC-gamma serine/threonine-protein kinase isoform X1 [K04456; EC 2.7.11.1]
RAD51 (107514480): DNA repair protein RAD51 homolog 1 isoform X1 [K04482]
CDKN1A (107514682): cyclin-dependent kinase inhibitor 1 [K06625]
MAPK10 (107515392): mitogen-activated protein kinase 10 isoform X1 [K04440; EC 2.7.11.24]
TP53 (107515689): cellular tumor antigen p53 isoform X1 [K04451]
MAPK3 (107515836): mitogen-activated protein kinase 3 isoform X1 [K04371; EC 2.7.11.24]
RAC1 (107515925): ras-related C3 botulinum toxin substrate 1 isoform X2 [K04392]
PLD1 (107515926): phospholipase D1 isoform X1 [K01115; EC 3.1.4.4]
PIK3CA (107517828): phosphatidylinositol 4,5-bisphosphate 3-kinase catalytic subunit alpha isoform [K00922; EC 2.7.1.153]
107517899: phosphoinositide-3-kinase regulatory subunit alpha/beta/delta [K02649]
NFKB1 (107517900): nuclear factor NF-kappa-B p105 subunit isoform X1 [K02580]
JAK1 (107517940): tyrosine-protein kinase JAK1 [K11217; EC 2.7.10.2]
CDK6 (107519055): cyclin-dependent kinase 6 [K02091; EC 2.7.11.22]
TGFA (107519111): protransforming growth factor alpha [K08774]
STAT1 (107519182): signal transducer and activator of transcription 1-alpha/beta [K11220]
RAC2 (107519267): ras-related C3 botulinum toxin substrate 2 [K07860]
E2F1 (107519491): transcription factor E2F1 [K17454]
RAF1 (107519729): RAF proto-oncogene serine/threonine-protein kinase isoform X1 [K04366; EC 2.7.11.1]
GADD45B (107520147): growth arrest and DNA damage-inducible protein GADD45 beta [K04402]
PIK3CD (107520152): phosphatidylinositol 4,5-bisphosphate 3-kinase catalytic subunit delta isoform isoform X1 [K00922; EC 2.7.1.153]
RAC3 (107520254): ras-related C3 botulinum toxin substrate 3 isoform X1 [K07861]
GADD45A (107520573): growth arrest and DNA damage-inducible protein GADD45 alpha [K04402]
ERBB2 (107520699): receptor tyrosine-protein kinase erbB-2 isoform X1 [K05083; EC 2.7.10.1]
TGFB2 (107520844): transforming growth factor beta-2 proprotein isoform X1 [K13376]
RB1 (107520925): retinoblastoma-associated protein isoform X1 [K06618]
PIK3R2 (107521668): phosphatidylinositol 3-kinase regulatory subunit beta isoform X1 [K02649]
AKT2 (107521783): RAC-beta serine/threonine-protein kinase isoform X1 [K04456; EC 2.7.11.1]

[Compounds on the reference map, across all species]
Phosphatidate; Phosphatidylinositol-3,4,5-trisphosphate

[Diseases]
Pancreatic cancer (H00019)

[Related pathways]
MAPK signaling pathway; ErbB signaling pathway; Cell cycle; p53 signaling pathway; PI3K-Akt signaling pathway; Apoptosis; TGF-beta signaling pathway; VEGF signaling pathway; JAK-STAT signaling pathway
